Pyrimidine metabolism - Delftia lacustris
KEGG pathway dla00240
Organism: Delftia lacustris (Prokaryotes > Bacteria > Betaproteobacteria > Delftia)
The steps and any description are KEGG's general ones. This genome's genes are matched to them by orthology.
Class: Metabolism > Nucleotide metabolism

## Pyrimidine degradation, uracil => beta-alanine, thymine => 3-aminoisobutanoate (module M00046, complete in this genome)
Step 1: Uracil <=> 5,6-Dihydrouracil. 5,6-Dihydrouracil + NAD+ <=> Uracil + NADH + H+ (R00977, EC 1.3.1.1). Catalysed by dihydropyrimidine dehydrogenase (NAD+) subunit PreT: I6G47_09875; dihydropyrimidine dehydrogenase (NAD+) subunit PreA: preA (I6G47_09870).
Step 2: 5,6-Dihydrouracil <=> 3-Ureidopropionate. 5,6-Dihydrouracil + H2O <=> 3-Ureidopropionate (R02269, EC 3.5.2.2). Catalysed by dihydropyrimidinase: hydA (I6G47_09860).
Step 3: 3-Ureidopropionate => beta-Alanine. 3-Ureidopropionate + H2O <=> beta-Alanine + CO2 + Ammonia (R00905, EC 3.5.1.6). Catalysed by beta-ureidopropionase / N-carbamoyl-L-amino-acid hydrolase: I6G47_02515, I6G47_09855, uraD (I6G47_13985), I6G47_21585.
Step 4: New starting compound: Thymine <=> (R)-5,6-Dihydrothymine. (R)-5,6-Dihydrothymine + NAD+ <=> Thymine + NADH + H+ (R11026, EC 1.3.1.1). Catalysed by dihydropyrimidine dehydrogenase (NAD+) subunit PreT: I6G47_09875; dihydropyrimidine dehydrogenase (NAD+) subunit PreA: preA.
Step 5: (R)-5,6-Dihydrothymine <=> (R)-3-Ureidoisobutyrate. (R)-5,6-Dihydrothymine + H2O <=> (R)-3-Ureidoisobutyrate (R03055, EC 3.5.2.2). Catalysed by dihydropyrimidinase: hydA.
Step 6: (R)-3-Ureidoisobutyrate => (R)-3-Amino-2-methylpropanoate. (R)-3-Ureidoisobutyrate + H2O <=> (R)-3-Amino-2-methylpropanoate + CO2 + Ammonia (R04666, EC 3.5.1.6). Catalysed by beta-ureidopropionase / N-carbamoyl-L-amino-acid hydrolase: I6G47_02515, I6G47_09855, uraD, I6G47_21585.

## Pyrimidine deoxyribonucleotide biosynthesis, UDP => dTTP (module M00938, complete in this genome)
Step 1: UDP => dUDP. dUDP + Thioredoxin disulfide + H2O <=> Thioredoxin + UDP (R02018, EC 1.17.4.1). Catalysed by ribonucleoside-diphosphate reductase alpha chain: I6G47_17145, I6G47_18990, I6G47_32425; ribonucleoside-diphosphate reductase beta chain: I6G47_17150.
Step 2: dUDP <=> dUTP. ATP + dUDP <=> ADP + dUTP (R02331, EC 2.7.4.6). Catalysed by nucleoside-diphosphate kinase: ndk (I6G47_30920).
Step 3: dUTP => dUMP. dUTP + H2O <=> dUMP + Diphosphate (R02100, EC 3.6.1.23). Catalysed by dUTP diphosphatase: dut (I6G47_30525).
Step 4: dUMP => dTMP. dUMP + 5,10-Methylenetetrahydrofolate <=> Dihydrofolate + dTMP (R02101, EC 2.1.1.45). Catalysed by thymidylate synthase: I6G47_31205.
Step 5: dTMP => dTDP. ATP + dTMP <=> ADP + dTDP (R02094, EC 2.7.4.9). Catalysed by dTMP kinase: I6G47_06730.
Step 6: dTDP <=> dTTP. ATP + dTDP <=> ADP + dTTP (R02093, EC 2.7.4.6). Catalysed by nucleoside-diphosphate kinase: ndk.

## Pyrimidine ribonucleotide biosynthesis, UMP => UDP/UTP,CDP/CTP (module M00052, complete in this genome)
Step 1: UMP <=> UDP. ATP + UMP <=> ADP + UDP (R00158, EC 2.7.4.22). Catalysed by uridylate kinase: I6G47_31345.
Step 2: UDP <=> UTP. ATP + UDP <=> ADP + UTP (R00156, EC 2.7.4.6). Catalysed by nucleoside-diphosphate kinase: ndk.
Step 3: UTP => CTP. ATP + UTP + Ammonia <=> ADP + Orthophosphate + CTP (R00571, EC 6.3.4.2). Catalysed by CTP synthase: I6G47_30510. Alternatively: ATP + UTP + L-Glutamine + H2O <=> ADP + Orthophosphate + CTP + L-Glutamate (R00573, EC 6.3.4.2). Catalysed by CTP synthase: I6G47_30510.
Step 4: CTP <=> CDP. ATP + CDP <=> ADP + CTP (R00570, EC 2.7.4.6). Catalysed by nucleoside-diphosphate kinase: ndk.

## Deoxyribonucleotide biosynthesis, ADP/GDP/CDP/UDP => dATP/dGTP/dCTP/dUTP (module M00053, complete in this genome)
Step 1: ADP => dADP. dADP + Thioredoxin disulfide + H2O <=> Thioredoxin + ADP (R02017, EC 1.17.4.1). Catalysed by ribonucleoside-diphosphate reductase alpha chain: I6G47_17145, I6G47_18990, I6G47_32425; ribonucleoside-diphosphate reductase beta chain: I6G47_17150.
Step 2: dADP => dATP. ATP + dADP <=> ADP + dATP (R01137, EC 2.7.4.6). Catalysed by nucleoside-diphosphate kinase: ndk.
Step 3: New starting compound: GDP => dGDP. dGDP + Thioredoxin disulfide + H2O <=> GDP + Thioredoxin (R02019, EC 1.17.4.1). Catalysed by ribonucleoside-diphosphate reductase alpha chain: I6G47_17145, I6G47_18990, I6G47_32425; ribonucleoside-diphosphate reductase beta chain: I6G47_17150.
Step 4: dGDP => dGTP. ATP + dGDP <=> ADP + dGTP (R01857, EC 2.7.4.6). Catalysed by nucleoside-diphosphate kinase: ndk.
Step 5: New starting compound: CDP => dCDP. dCDP + Thioredoxin disulfide + H2O <=> Thioredoxin + CDP (R02024, EC 1.17.4.1). Catalysed by ribonucleoside-diphosphate reductase alpha chain: I6G47_17145, I6G47_18990, I6G47_32425; ribonucleoside-diphosphate reductase beta chain: I6G47_17150.
Step 6: dCDP <=> dCTP. ATP + dCDP <=> ADP + dCTP (R02326, EC 2.7.4.6). Catalysed by nucleoside-diphosphate kinase: ndk.
Step 7: New starting compound: UDP => dUDP. Reaction R02018 (I6G47_17145, I6G47_18990, I6G47_32425, I6G47_17150), as in step 1 of module M00938.
Step 8: dUDP <=> dUTP. Reaction R02331 (ndk), as in step 2 of module M00938.

## De novo pyrimidine biosynthesis, glutamine (+ PRPP) => UMP (module M00051, partly present)
Step 1: L-Glutamine => Carbamoyl phosphate. 2 ATP + L-Glutamine + HCO3- + H2O <=> 2 ADP + Orthophosphate + L-Glutamate + Carbamoyl phosphate (R00575, EC 6.3.5.5). Catalysed by carbamoyl-phosphate synthase large subunit: carB (I6G47_31420); carbamoyl-phosphate synthase small subunit: carA (I6G47_31415).
Step 2: Carbamoyl phosphate => N-Carbamoyl-L-aspartate. Carbamoyl phosphate + L-Aspartate <=> Orthophosphate + N-Carbamoyl-L-aspartate (R01397, EC 2.1.3.2). Catalysed by aspartate carbamoyltransferase catalytic subunit: I6G47_16755.
Step 3: N-Carbamoyl-L-aspartate <=> (S)-Dihydroorotate. (S)-Dihydroorotate + H2O <=> N-Carbamoyl-L-aspartate (R01993, EC 3.5.2.3). Catalysed by dihydroorotase: I6G47_16750, pyrC (I6G47_17625), I6G47_26115.
Step 4: (S)-Dihydroorotate <=> Orotate. (S)-Dihydroorotate + Quinone <=> Orotate + Hydroquinone (R01868, EC 1.3.5.2). Catalysed by dihydroorotate dehydrogenase: I6G47_04210.
Step 5: Orotate + 5-Phospho-alpha-D-ribose 1-diphosphate <=> Orotidine 5'-phosphate. Orotidine 5'-phosphate + Diphosphate <=> Orotate + 5-Phospho-alpha-D-ribose 1-diphosphate (R01870, EC 2.4.2.10). Catalysed by orotate phosphoribosyltransferase: pyrE (I6G47_24020).
Step 6: Orotidine 5'-phosphate => UMP. Orotidine 5'-phosphate <=> UMP + CO2 (R00965, EC 4.1.1.23). Catalysed by orotidine-5'-phosphate decarboxylase: pyrF (I6G47_20510).

## Further reactions
Uracil => UMP. UMP + Diphosphate <=> Uracil + 5-Phospho-alpha-D-ribose 1-diphosphate (R00966, EC 2.4.2.9). Catalysed by uracil phosphoribosyltransferase: upp (I6G47_06400); pyrimidine operon attenuation protein / uracil phosphoribosyltransferase: pyrR (I6G47_16760).
UMP => Uridine. UMP + H2O <=> Uridine + Orthophosphate (R00963, EC 3.1.3.5). Catalysed by 5'-nucleotidase: I6G47_27095; 5'/3'-nucleotidase: surE (I6G47_30890); 5'-nucleotidase / UDP-sugar diphosphatase: I6G47_26985.
Uridine <=> Uracil. Uridine + Orthophosphate <=> Uracil + alpha-D-Ribose 1-phosphate (R01876, EC 2.4.2.2). Catalysed by purine/pyrimidine-nucleoside phosphorylase: I6G47_00270.
dUMP => dUDP. ATP + dUMP <=> ADP + dUDP (R02098, EC 2.7.4.9). Catalysed by dTMP kinase: I6G47_06730.
dUMP => Deoxyuridine. dUMP + H2O <=> Deoxyuridine + Orthophosphate (R02102, EC 3.1.3.5). Catalysed by 5'-nucleotidase: I6G47_27095; 5'/3'-nucleotidase: surE; 5'-nucleotidase / UDP-sugar diphosphatase: I6G47_26985.
dTMP => Thymidine. dTMP + H2O <=> Thymidine + Orthophosphate (R01569, EC 3.1.3.5). Catalysed by 5'-nucleotidase: I6G47_27095; 5'/3'-nucleotidase: surE; 5'-nucleotidase / UDP-sugar diphosphatase: I6G47_26985.
Thymidine <=> Thymine + 2-Deoxy-D-ribose 1-phosphate. Thymidine + Orthophosphate <=> Thymine + 2-Deoxy-D-ribose 1-phosphate (R01570, EC 2.4.2.2). Catalysed by purine/pyrimidine-nucleoside phosphorylase: I6G47_00270.
dTTP => dTMP. dTTP + H2O <=> dTMP + Diphosphate (R11323, EC 3.6.1.-). Catalysed by nucleoside triphosphate pyrophosphatase: maf (I6G47_06360).
UTP => UMP. UTP + H2O <=> UMP + Diphosphate (R00662, EC 3.6.1.-). Catalysed by nucleoside triphosphate pyrophosphatase: maf; UTP pyrophosphatase: I6G47_10555.
CTP => CMP. CTP + H2O <=> CMP + Diphosphate (R00515, EC 3.6.1.-). Catalysed by nucleoside triphosphate pyrophosphatase: maf.
Cytosine => Uracil. Cytosine + H2O <=> Uracil + Ammonia (R00974, EC 3.5.4.1). Catalysed by cytosine/creatinine deaminase: I6G47_31065.
Cytosine <=> Cytidine. Cytidine + Orthophosphate <=> Cytosine + alpha-D-Ribose 1-phosphate (R02296, EC 2.4.2.2). Catalysed by purine/pyrimidine-nucleoside phosphorylase: I6G47_00270.
CMP => Cytidine. CMP + H2O <=> Cytidine + Orthophosphate (R00511, EC 3.1.3.5). Catalysed by 5'-nucleotidase: I6G47_27095; 5'/3'-nucleotidase: surE; 5'-nucleotidase / UDP-sugar diphosphatase: I6G47_26985.
dCTP => dCMP. dCTP + H2O <=> dCMP + Diphosphate (R01668, EC 3.6.1.12). Catalysed by dCTP diphosphatase: I6G47_08300.
dCMP => Deoxycytidine. dCMP + H2O <=> Deoxycytidine + Orthophosphate (R01664, EC 3.1.3.5). Catalysed by 5'-nucleotidase: I6G47_27095; 5'/3'-nucleotidase: surE; 5'-nucleotidase / UDP-sugar diphosphatase: I6G47_26985.
2'-Deoxy-5-hydroxymethylcytidine-5'-diphosphate => 2'-Deoxy-5-hydroxymethylcytidine-5'-triphosphate. 2'-Deoxy-5-hydroxymethylcytidine-5'-diphosphate + ATP <=> 2'-Deoxy-5-hydroxymethylcytidine-5'-triphosphate + ADP (R00139, EC 2.7.4.6). Catalysed by nucleoside-diphosphate kinase: ndk.
dCTP => dUTP. dCTP + H2O <=> dUTP + Ammonia (R02325, EC 3.5.4.13). Catalysed by dCTP deaminase: I6G47_13805.
5-Methylcytosine => Thymine. 5-Methylcytosine + H2O <=> Thymine + Ammonia (R01411, EC 3.5.4.1). Catalysed by cytosine/creatinine deaminase: I6G47_31065.
2',3'-Cyclic UMP => 3'-UMP. 2',3'-Cyclic UMP + H2O <=> 3'-UMP (R03538, EC 3.1.4.16). Catalysed by 2',3'-cyclic-nucleotide 2'-phosphodiesterase / 3'-nucleotidase: I6G47_14795.
3'-UMP => Uridine. 3'-UMP + H2O <=> Uridine + Orthophosphate (R01877, EC 3.1.3.6). Catalysed by 2',3'-cyclic-nucleotide 2'-phosphodiesterase / 3'-nucleotidase: I6G47_14795; 5'/3'-nucleotidase: surE.
2',3'-Cyclic CMP => 3'-CMP. 2',3'-Cyclic CMP + H2O <=> 3'-CMP (R03929, EC 3.1.4.16). Catalysed by 2',3'-cyclic-nucleotide 2'-phosphodiesterase / 3'-nucleotidase: I6G47_14795.
3'-CMP => Cytidine. 3'-CMP + H2O <=> Cytidine + Orthophosphate (R02370, EC 3.1.3.6). Catalysed by 2',3'-cyclic-nucleotide 2'-phosphodiesterase / 3'-nucleotidase: I6G47_14795; 5'/3'-nucleotidase: surE.

## Compounds on the reference map, across all species
UDP; DNA; RNA; CMP; CTP; L-Glutamine; UTP; Urea; beta-Alanine; UMP; Uracil; CDP; 5-Phospho-alpha-D-ribose 1-diphosphate; Carbamoyl phosphate; Thymine; Thymidine; 3-Oxopropanoate; dCMP; Orotate; Uridine; (S)-Dihydroorotate; dTDP; dTMP; dUMP; Cytosine; Malonate; 5,6-Dihydrouracil; N-Carbamoyl-L-aspartate; dCTP; dTTP; dUTP; Cytidine; Deoxyuridine; 2-Deoxy-D-ribose 1-phosphate; dCDP; Barbiturate; Deoxycytidine; 3',5'-Cyclic CMP; 3-Hydroxypropanoate; Orotidine 5'-phosphate; Pseudouridine 5'-phosphate; (R)-3-Amino-2-methylpropanoate; dUDP; 3'-UMP; Carbamate; Pseudouridine; Methylmalonate; 2',3'-Cyclic CMP; 2',3'-Cyclic UMP; 5-Methylcytosine; 3-Ureidopropionate; 5-Hydroxymethyldeoxycytidylate; 5-Methylbarbiturate; 3'-CMP; P1,P4-Bis(5'-uridyl) tetraphosphate; 2'-Deoxy-5-hydroxymethylcytidine-5'-diphosphate; 2'-Deoxy-5-hydroxymethylcytidine-5'-triphosphate; 3-Oxo-3-ureidopropanoate; (Z)-3-Ureidoacrylate peracid; (Z)-3-Peroxyaminoacrylate; Aminoacrylate; Ureidoacrylate; 3-Oxo-3-ureidoisobutyrate; (R)-5,6-Dihydrothymine; (R)-3-Ureidoisobutyrate; 3',5'-Cyclic UMP

## Modules complete in this genome
Pyrimidine degradation, uracil => beta-alanine, thymine => 3-aminoisobutanoate (M00046)
Pyrimidine ribonucleotide biosynthesis, UMP => UDP/UTP,CDP/CTP (M00052)
Deoxyribonucleotide biosynthesis, ADP/GDP/CDP/UDP => dATP/dGTP/dCTP/dUTP (M00053)
Pyrimidine deoxyribonucleotide biosynthesis, UDP => dTTP (M00938)

## Related pathways
Pentose phosphate pathway; Arginine biosynthesis; Alanine, aspartate and glutamate metabolism; Valine, leucine and isoleucine degradation; beta-Alanine metabolism
